Organism: Bisbaumannia pacifica. Proteins placed by automatic annotation (unreviewed entries).

Sub-pathway: menaquinol from 1,4-dihydroxy-2-naphthoate
Step 2 of 2: demethylmenaquinone methyltransferase (EC 2.1.1.163); 2-methoxy-6-polyprenyl-1,4-benzoquinol methylase (EC 2.1.1.201). Genes: ubiE (HPA02_25420, A0A510X9Z6)
  a 2-demethylmenaquinol + S-adenosyl-L-methionine = a menaquinol + S-adenosyl-L-homocysteine + H(+) [RHEA:42640]
  a 2-methoxy-6-(all-trans-polyprenyl)benzene-1,4-diol + S-adenosyl-L-methionine = a 5-methoxy-2-methyl-3-(all-trans-polyprenyl)benzene-1,4-diol + S-adenosyl-L-homocysteine + H(+) [RHEA:28286]

Pathway: menaquinone biosynthesis (quinol/quinone metabolism) in Bisbaumannia pacifica.
